# Hypertrophic cardiomyopathy - Eptesicus fuscus (big brown bat)
KEGG pathway efus05410
Organism: Eptesicus fuscus (big brown bat) (Eukaryotes > Animals > Mammals > Chiroptera)
Genes are placed on KEGG's reference pathway by orthology. The organism may not use every step.
Class: Human Diseases > Cardiovascular disease

Interactions and regulation (reference wiring, genes placed by orthology):
  Key: -> activation, -| inhibition, => induced expression, =| repressed expression, --- binding, -+- dissociation, ..> indirect effect, -/- lost interaction, ... state change.
  LAMA2/LAMA1 --- DAG1
  DAG1 --- DAG1
  ITGB1 group (ITGB1, ITGB3, ITGB4, ITGB5, ITGB6, ITGB7, ITGB8) --- ACTG1/ACTB
  SSPN --- the complex of SGCD + SGCG/SGCZ + SGCB + SGCA/SGCE
  DTNA --- the complex of SNTA1/SNTB2/SNTB1 + NOS1
  CAV3 --- NOS1
  TNNC1 --- TNNI3; TNNT2
  TNNT2 --- TNNI3; TPM1 group (TPM1, TPM2, TPM3, TPM4)
  TNNI3 --- ACTC1
  ACTC1 --- TPM1 group; MYH6/MYH7
  MYH6/MYH7 --- MYL3; MYL2
  MYBPC3 --- MYH6/MYH7

Genes:
  ACE (103293154): angiotensin-converting enzyme isoform X2 [K01283; EC 3.4.15.1]
  TNF (103300478): tumor necrosis factor isoform X1 [K03156]
  CACNA1C (103296724): voltage-dependent L-type calcium channel subunit alpha-1C [K04850]
  CACNA1D (103290420): voltage-dependent L-type calcium channel subunit alpha-1D isoform X1 [K04851]
  CACNA1F (103301304): voltage-dependent L-type calcium channel subunit alpha-1F isoform X1 [K04853]
  CACNA1S (103303711): voltage-dependent L-type calcium channel subunit alpha-1S [K04857]
  CACNA2D1 (103293241): voltage-dependent calcium channel subunit alpha-2/delta-1 [K04858]
  CACNA2D2 (103298527): voltage-dependent calcium channel subunit alpha-2/delta-2 isoform X2 [K04859]
  CACNA2D3 (103290416): voltage-dependent calcium channel subunit alpha-2/delta-3 [K04860]
  CACNA2D4 (103296758): voltage-dependent calcium channel subunit alpha-2/delta-4 [K04861]
  CACNB1 (103297130): voltage-dependent L-type calcium channel subunit beta-1 isoform X2 [K04862]
  CACNB2 (103292593): voltage-dependent L-type calcium channel subunit beta-2 isoform X1 [K04863]
  CACNB3 (103285249): voltage-dependent L-type calcium channel subunit beta-3 isoform X1 [K04864]
  CACNB4 (103283409): voltage-dependent L-type calcium channel subunit beta-4 isoform X1 [K04865]
  CACNG1 (103293123): voltage-dependent calcium channel gamma-1 subunit [K04866]
  CACNG2 (103288904): voltage-dependent calcium channel gamma-2 subunit isoform X1 [K04867]
  CACNG3 (103296211): voltage-dependent calcium channel gamma-3 subunit [K04868]
  CACNG4 (103293121): voltage-dependent calcium channel gamma-4 subunit [K04869]
  CACNG5 (103293120): voltage-dependent calcium channel gamma-5 subunit [K04870]
  CACNG6 (103303689): voltage-dependent calcium channel gamma-6 subunit [K04871]
  CACNG7 (103303687): voltage-dependent calcium channel gamma-7 subunit [K04872]
  CACNG8 (129147700): LOW QUALITY PROTEIN: voltage-dependent calcium channel gamma-8 subunit [K04873]
  RYR2 (103293520): ryanodine receptor 2 [K04962]
  IL6 (103292051): interleukin-6 [K05405]
  IGF1 (103288953): insulin-like growth factor I isoform X1 [K05459]
  LAMA2 (103285152): laminin subunit alpha-2 [K05637]
  LAMA1 (103304570): laminin subunit alpha-1 [K05637]
  ACTG1 (103298235): actin, cytoplasmic 2 [K05692]
  ACTB (103299154): actin, cytoplasmic 1 [K05692]
  ITGB1 (103299452): integrin beta-1 isoform X1 [K05719]
  SLC8A3 (103283618): sodium/calcium exchanger 3 [K05849]
  SLC8A2 (103297679): sodium/calcium exchanger 2 [K05849]
  SLC8A1 (103305443): sodium/calcium exchanger 1 isoform X1 [K05849]
  ATP2A2 (103287036): sarcoplasmic/endoplasmic reticulum calcium ATPase 2 [K05853; EC 7.2.2.10]
  ATP2A3 (103299933): sarcoplasmic/endoplasmic reticulum calcium ATPase 3 [K05853; EC 7.2.2.10]
  ATP2A1 (103300797): sarcoplasmic/endoplasmic reticulum calcium ATPase 1 [K05853; EC 7.2.2.10]
  TNNC1 (103295153): troponin C, slow skeletal and cardiac muscles [K05865]
  DAG1 (103298814): dystroglycan 1 [K06265]
  ITGA2B (103293222): integrin alpha-IIb [K06476]
  ITGA1 (103298091): integrin alpha-1 [K06480]
  ITGA2 (103298090): integrin alpha-2 [K06481]
  ITGA3 (103297069): integrin alpha-3 [K06482]
  ITGA4 (103283472): integrin alpha-4 isoform X2 [K06483]
  ITGA5 (103285371): integrin alpha-5 [K06484]
  ITGA6 (103283312): integrin alpha-6 isoform X1 [K06485]
  ITGAV (103290656): integrin alpha-V [K06487]
  ITGB3 (103293159): integrin beta-3 [K06493]
  ITGB4 (103298282): integrin beta-4 isoform X3 [K06525]
  ITGA7 (103292531): integrin alpha-7 isoform X1 [K06583]
  ITGA8 (103294018): integrin alpha-8 [K06584]
  ITGA9 (103298209): integrin alpha-9 [K06585]
  ITGA10 (103296529): integrin alpha-10 isoform X1 [K06586]
  ITGA11 (103283776): integrin alpha-11 [K06587]
  ITGB5 (103298729): integrin beta-5 isoform X1 [K06588]
  ITGB6 (103283378): integrin beta-6 [K06589]
  ITGB7 (103285555): integrin beta-7 isoform X1 [K06590]
  ITGB8 (103292129): integrin beta-8 [K06591]
  PRKAA2 (103284058): 5'-AMP-activated protein kinase catalytic subunit alpha-2 [K07198; EC 2.7.11.31]
  PRKAA1 (103298839): 5'-AMP-activated protein kinase catalytic subunit alpha-1 isoform X1 [K07198; EC 2.7.11.31]
  PRKAB1 (103287096): 5'-AMP-activated protein kinase subunit beta-1 [K07199]
  PRKAB2 (103298845): 5'-AMP-activated protein kinase subunit beta-2 isoform X1 [K07199]
  PRKAG1 (103285258): 5'-AMP-activated protein kinase subunit gamma-1 isoform X2 [K07200]
  PRKAG3 (103289309): 5'-AMP-activated protein kinase subunit gamma-3 isoform X1 [K07200]
  103292057: 5'-AMP-activated protein kinase, regulatory gamma subunit [K07200]
  PRKAG2 (103301776): 5'-AMP-activated protein kinase subunit gamma-2 [K07200]
  DES (103289286): desmin [K07610]
  TPM3 (103298926): tropomyosin alpha-3 chain isoform X2 [K09290]
  AGT (103293490): angiotensinogen [K09821]
  MYL2 (103287051): myosin regulatory light chain 2, ventricular/cardiac muscle isoform [K10351]
  TPM1 (103283835): tropomyosin alpha-1 chain isoform X5 [K10373]
  TPM2 (103286444): tropomyosin beta chain isoform X4 [K10374]
  TPM4 (103300900): tropomyosin alpha-4 chain isoform X1 [K10375]
  TNNI3 (103303378): troponin I, cardiac muscle [K12044]
  TNNT2 (103302935): troponin T, cardiac muscle [K12045]
  ACTC1 (103287284): actin, alpha cardiac muscle 1 [K12314]
  SGCD (103295786): delta-sarcoglycan [K12563]
  SGCG (103302422): gamma-sarcoglycan isoform X1 [K12564]
  SGCA (103297065): alpha-sarcoglycan isoform X1 [K12565]
  SGCB (103284961): beta-sarcoglycan isoform X1 [K12566]
  TTN (103283475): titin [K12567; EC 2.7.11.1]
  MYBPC3 (103291019): myosin-binding protein C, cardiac-type [K12568]
  EMD (103302226): emerin [K12569]
  LMNA (103298874): lamin [K12641]
  MYL3 (103299167): myosin light chain 3 [K12749]
  CAV3 (103295265): caveolin-3 [K12959]
  NOS1 (103287084): nitric oxide synthase, brain isoform X2 [K13240; EC 1.14.13.39]
  TGFB1 (103284692): transforming growth factor beta-1 proprotein [K13375]
  TGFB2 (103293466): transforming growth factor beta-2 proprotein [K13376]
  TGFB3 (103283554): transforming growth factor beta-3 proprotein [K13377]
  EDN1 (103290176): endothelin-1 [K16366]
  MYH6 (103301506): myosin-6 [K17751]
  MYH7 (103301550): myosin-7 [K17751]
  SSPN (103285157): sarcospan [K22194]
  SNTA1 (103293377): alpha-1-syntrophin [K24063]
  SNTB2 (103284827): beta-2-syntrophin isoform X1 [K24064]
  SNTB1 (103287646): beta-1-syntrophin [K24064]
  DTNA (103292143): dystrobrevin alpha isoform X2 [K26998]
  SGCE (103292705): epsilon-sarcoglycan isoform X2 [K27061]
  SGCZ (103290303): zeta-sarcoglycan [K27062]
